A KEGG organism pathway
Organism: Orcinus orca (killer whale) (Eukaryotes > Animals > Mammals > Artiodactyla)
Genes are placed on KEGG's reference pathway by orthology. The organism may not use every step.

Interactions and regulation (reference wiring, genes placed by orthology):
- Key: -> activation, -| inhibition, => induced expression, =| repressed expression, --- binding, -+- dissociation, ..> indirect effect, -/- lost interaction, ... state change.
- CACNA1G/CACNA1H/CACNA1I is linked to TRPC1/TRPC4/TRPC5 (relation type not given)
- GABBR1/GABBR2 is linked to KCNJ11 group (KCNJ11, KCNJ3, KCNJ6, KCNJ9, KCNJ5) (relation type not given)
- Estradiol-17beta is linked to KISS1 (relation type not given)
- KISS1 is linked to KISS1R (relation type not given)
- KISS1R is linked to GNA11/101279781 [GNAQ], PIK3R3 group (PIK3R3, PIK3R2, PIK3R1, PIK3CA, PIK3CD, PIK3CB) and ARRB1/ARRB2 (relation type not given)
- GNA11/101279781 [GNAQ] is linked to PLCB1 group (PLCB1, PLCB4, PLCB3, PLCB2) (relation type not given)
- PLCB1 group is linked to Diacylglycerol and D-myo-Inositol 1,4,5-trisphosphate (relation type not given)
- Diacylglycerol is linked to PRKCA/PRKCB/PRKCG, TRPC1/TRPC4/TRPC5 and KCNJ11 group (relation type not given)
- PRKCA/PRKCB/PRKCG is linked to HRAS group (HRAS, KRAS, NRAS, 101271947 [HRAS]) and KCNN1 group (KCNN1, KCNN2, KCNN3, KCNN4) (relation type not given)
- HRAS group is linked to RAF1 (relation type not given)
- RAF1 is linked to MAP2K1/MAP2K2 (relation type not given)
- MAP2K1/MAP2K2 is linked to MAPK1/MAPK3 (relation type not given)
- MAPK1/MAPK3 is linked to GNRH2P/GNRH1 (relation type not given)
- D-myo-Inositol 1,4,5-trisphosphate is linked to ITPR1/ITPR2/ITPR3 (relation type not given)
- ITPR1/ITPR2/ITPR3 is linked to Calcium cation (relation type not given)
- Calcium cation is linked to PRKCA/PRKCB/PRKCG (relation type not given)
- ARRB1/ARRB2 is linked to MAPK1/MAPK3 (relation type not given)
- PIK3R3 group is linked to AKT2/AKT1/AKT3 (relation type not given)
- AKT2/AKT1/AKT3 is linked to GNRH2P/GNRH1 (relation type not given)
- Testosterone is linked to KISS1 (relation type not given)
- Estradiol-17beta is linked to ESR2 and GPER1 (relation type not given)
- ESR2 is linked to CACNA1G, CACNA1H and CACNA1I (relation type not given)

Genes:
- PIK3CA (101278075): phosphatidylinositol 4,5-bisphosphate 3-kinase catalytic subunit alpha isoform [K00922; EC 2.7.1.153]
- PIK3CD (101278974): phosphatidylinositol 4,5-bisphosphate 3-kinase catalytic subunit delta isoform isoform X2 [K00922; EC 2.7.1.153]
- PIK3CB (101283011): phosphatidylinositol 4,5-bisphosphate 3-kinase catalytic subunit beta isoform isoform X1 [K00922; EC 2.7.1.153]
- PIK3R3 (101277568): phosphatidylinositol 3-kinase regulatory subunit gamma isoform X1 [K02649]
- PIK3R2 (101281352): phosphatidylinositol 3-kinase regulatory subunit beta isoform X2 [K02649]
- PIK3R1 (101285437): phosphatidylinositol 3-kinase regulatory subunit alpha isoform X1 [K02649]
- PRKCA (101276350): protein kinase C alpha type [K02677; EC 2.7.11.13]
- 101271947: GTPase HRas-like isoform X4 [K02833]
- HRAS (101286301): GTPase HRas isoform X2 [K02833]
- GPER1 (101285933): G-protein coupled estrogen receptor 1 [K04246]
- RAF1 (101272984): RAF proto-oncogene serine/threonine-protein kinase isoform X1 [K04366; EC 2.7.11.1]
- MAP2K1 (101286388): dual specificity mitogen-activated protein kinase kinase 1 [K04368; EC 2.7.12.2]
- MAP2K2 (101287162): dual specificity mitogen-activated protein kinase kinase 2 isoform X1 [K04369; EC 2.7.12.2]
- MAPK1 (101273287): mitogen-activated protein kinase 1 isoform X1 [K04371; EC 2.7.11.24]
- MAPK3 (101289394): mitogen-activated protein kinase 3 [K04371; EC 2.7.11.24]
- ARRB1 (101280858): beta-arrestin-1 isoform X1 [K04439]
- ARRB2 (125962100): beta-arrestin-2 isoform X1 [K04439]
- AKT2 (101272095): RAC-beta serine/threonine-protein kinase isoform X1 [K04456; EC 2.7.11.1]
- AKT1 (101273316): RAC-alpha serine/threonine-protein kinase isoform X2 [K04456; EC 2.7.11.1]
- AKT3 (101288103): RAC-gamma serine/threonine-protein kinase isoform X2 [K04456; EC 2.7.11.1]
- GABBR1 (101278543): gamma-aminobutyric acid type B receptor subunit 1 isoform X1 [K04615]
- GABBR2 (101287054): gamma-aminobutyric acid type B receptor subunit 2 isoform X2 [K04615]
- 101279781: guanine nucleotide-binding protein G(q) subunit alpha [K04634]
- GNA11 (101269696): guanine nucleotide-binding protein subunit alpha-11 [K04635]
- CACNA1C (101272740): voltage-dependent L-type calcium channel subunit alpha-1C isoform X7 [K04850]
- CACNA1D (101276749): voltage-dependent L-type calcium channel subunit alpha-1D isoform X1 [K04851]
- CACNA1F (101281199): voltage-dependent L-type calcium channel subunit alpha-1F isoform X11 [K04853]
- CACNA1G (101289201): voltage-dependent calcium channel T type alpha-1G [K04854]
- CACNA1H (101279053): voltage-dependent calcium channel T type alpha-1H [K04855]
- CACNA1I (101283937): voltage-dependent calcium channel T type alpha-1I [K04856]
- CACNA1S (101275416): voltage-dependent L-type calcium channel subunit alpha-1S isoform X1 [K04857]
- KCNN1 (101281999): potassium intermediate/small conductance calcium-activated channel subfamily N member 1 [K04942]
- KCNN2 (101277663): small conductance calcium-activated potassium channel protein 2 isoform X1 [K04943]
- KCNN3 (101278043): potassium intermediate/small conductance calcium-activated channel subfamily N member 3 [K04944]
- KCNN4 (101275258): potassium intermediate/small conductance calcium-activated channel subfamily N member 4 [K04945]
- HCN1 (101280375): hyperpolarization activated cyclic nucleotide-gated potassium channel 1 [K04954]
- HCN2 (101279884): LOW QUALITY PROTEIN: potassium/sodium hyperpolarization-activated cyclic nucleotide-gated channel 2 [K04955]
- HCN3 (101269195): hyperpolarization activated cyclic nucleotide-gated potassium channel 3 [K04956]
- ITPR1 (101282737): inositol 1,4,5-trisphosphate receptor type 1 isoform X2 [K04958]
- ITPR2 (101281155): inositol 1,4,5-trisphosphate receptor type 2 isoform X1 [K04959]
- ITPR3 (101280894): inositol 1,4,5-trisphosphate receptor type 3 isoform X1 [K04960]
- TRPC1 (101274365): short transient receptor potential channel 1 isoform X1 [K04964]
- TRPC4 (101283119): short transient receptor potential channel 4 [K04967]
- TRPC5 (101274142): short transient receptor potential channel 5 [K04968]
- KCNJ3 (101288928): G protein-activated inward rectifier potassium channel 1 isoform X1 [K04997]
- KCNJ5 (101287172): G protein-activated inward rectifier potassium channel 4 [K04999]
- KCNJ6 (101271724): G protein-activated inward rectifier potassium channel 2 [K05000]
- KCNJ9 (101289618): G protein-activated inward rectifier potassium channel 3 isoform X1 [K05002]
- KCNJ11 (101271168): potassium inwardly-rectifying channel subfamily J member 11 [K05004]
- GNRH2P (101276573): progonadoliberin-2 [K05252]
- GNRH1 (101277508): progonadoliberin-1 [K05252]
- PLCB1 (101270548): 1-phosphatidylinositol 4,5-bisphosphate phosphodiesterase beta-1 isoform X1 [K05858; EC 3.1.4.11]
- PLCB4 (101270961): 1-phosphatidylinositol 4,5-bisphosphate phosphodiesterase beta-4 isoform X1 [K05858; EC 3.1.4.11]
- PLCB3 (101274558): 1-phosphatidylinositol 4,5-bisphosphate phosphodiesterase beta-3 isoform X1 [K05858; EC 3.1.4.11]
- PLCB2 (101281417): 1-phosphatidylinositol 4,5-bisphosphate phosphodiesterase beta-2 isoform X9 [K05858; EC 3.1.4.11]
- SPP1 (101270190): osteopontin isoform X1 [K06250]
- KRAS (101281897): GTPase KRas isoform X2 [K07827]
- NRAS (101276138): GTPase NRas [K07828]
- KISS1R (101271744): LOW QUALITY PROTEIN: kiSS-1 receptor [K08374]
- LHB (101283991): lutropin subunit beta [K08521]
- CGA (101271158): glycoprotein hormones alpha chain [K08522]
- ESR2 (101274792): estrogen receptor beta isoform X1 [K08551]
- PRKCB (101277002): protein kinase C beta type isoform X1 [K19662; EC 2.7.11.13]
- PRKCG (101276418): protein kinase C gamma type isoform X1 [K19663; EC 2.7.11.13]
- KISS1 (125960251): metastasis-suppressor KiSS-1 [K23140]

This pathway is GnRH secretion - Orcinus orca (killer whale).
KEGG pathway oor04929
Class: Organismal Systems > Endocrine system
